EMBL GEMs Zimmermannella bifida NBRC 103089: Tyrosine, Tryptophan, and Phenylalanine Metabolism
Organism: Zimmermannella bifida NBRC 103089
20 reactions and 20 genes.
The model file names no subsystems; reactions are grouped by the subsystem or pathway that their identifiers have in BiGG, VMH, KEGG or MetaCyc, so a group may be only a fragment of its pathway.

1. 3-deoxy-D-arabino-heptulosonate 7-phosphate synthetase (DDPA), EC 2.5.1.54
   D-Erythrose 4-phosphate + H2O + Phosphoenolpyruvate → 2-Dehydro-3-deoxy-D-arabino-heptonate 7-phosphate + Phosphate  (cytosol)
   Genes: WP_066055414.1

2. 3-dehydroquinate synthase (DHQS), EC 4.2.3.4
   2-Dehydro-3-deoxy-D-arabino-heptonate 7-phosphate → 3-Dehydroquinate + Phosphate  (cytosol)
   Genes: WP_083524392.1

3. 3-dehydroquinate dehydratase, irreversible (DHQTi), EC 4.2.1.10
   3-Dehydroquinate → 3-Dehydroshikimate + H2O  (cytosol)
   Genes: WP_066054583.1

4. Shikimate dehydrogenase (SHK3Dr), EC 1.1.1.282
   3-Dehydroshikimate + H+ + NADPH ⇌ NADP+ + Shikimate  (cytosol)
   Genes: WP_066055179.1

5. Shikimate kinase (SHKK), EC 2.7.1.71
   ATP + Shikimate → ADP + H+ + Shikimate 5-phosphate  (cytosol)
   Genes: WP_083524393.1

6. 3-phosphoshikimate 1-carboxyvinyltransferase (PSCVT), EC 2.5.1.19
   Phosphoenolpyruvate + Shikimate 5-phosphate ⇌ 5-O-(1-Carboxyvinyl)-3-phosphoshikimate + Phosphate  (cytosol)
   Genes: WP_066055520.1 or WP_083524351.1

7. Chorismate synthase (CHORS), EC 4.2.3.5
   5-O-(1-Carboxyvinyl)-3-phosphoshikimate → Chorismate + Phosphate  (cytosol)
   Genes: WP_066055176.1

8. Anthranilate synthase (ANS), EC 4.1.3.27
   Chorismate + L-Glutamine → Anthranilate + L-Glutamate + H+ + Pyruvate  (cytosol)
   Genes: WP_066056700.1 or WP_066057568.1

9. Anthranilate phosphoribosyltransferase (ANPRT), EC 2.4.2.18
   Anthranilate + 5-Phospho-alpha-D-ribose 1-diphosphate → Diphosphate + N-(5-Phospho-D-ribosyl)anthranilate  (cytosol)
   Genes: WP_066055316.1

10. Phosphoribosylanthranilate isomerase (irreversible) (PRAIi), EC 5.3.1.24
   N-(5-Phospho-D-ribosyl)anthranilate → 1-(2-Carboxyphenylamino)-1-deoxy-D-ribulose 5-phosphate  (cytosol)
   Genes: WP_066058183.1

11. Indole-3-glycerol-phosphate synthase (IGPS), EC 4.1.1.48
   1-(2-Carboxyphenylamino)-1-deoxy-D-ribulose 5-phosphate + H+ → C'-(3-Indolyl)-glycerol 3-phosphate + CO2 + H2O  (cytosol)
   Genes: WP_066055646.1

12. Tryptophan synthase (indoleglycerol phosphate) (TRPS1), EC 4.2.1.20
   C'-(3-Indolyl)-glycerol 3-phosphate + L-Serine → Glyceraldehyde 3-phosphate + H2O + L-Tryptophan  (cytosol)
   Genes: WP_066055118.1 and WP_066055120.1

13. Tryptophan synthase (indoleglycerol phosphate) (TRPS3), EC 4.2.1.20
   C'-(3-Indolyl)-glycerol 3-phosphate → Glyceraldehyde 3-phosphate + Indole  (cytosol)
   Genes: WP_066055118.1 and WP_066055120.1

14. Tryptophan synthase (indole) (TRPS2), EC 4.2.1.20
   Indole + L-Serine → H2O + L-Tryptophan  (cytosol)
   Genes: WP_066055120.1 or WP_066057830.1 or (WP_066055118.1 and WP_066055120.1)

15. Phenylalanine transaminase (PHETA1), EC 2.6.1.9
   2-Oxoglutarate + L-Phenylalanine ⇌ L-Glutamate + Phenylpyruvate  (cytosol)
   Genes: WP_066057313.1 or WP_066058376.1

16. Tyrosine transaminase (TYRTA), EC 2.6.1.1, 2.6.1.5, 2.6.1.57
   2-Oxoglutarate + L-Tyrosine ⇌ 3-(4-Hydroxyphenyl)pyruvate + L-Glutamate  (cytosol)
   Genes: WP_066058376.1

17. Indolepyruvate ferredoxin oxidoreductase (phenylpyvurate) (IOR2b)
   CoA + Phenylpyruvate + Ferredoxin (oxidized form 4:2) ⇌ CO2 + H+ + Phenylacetyl-CoA + Ferredoxin (reduced form 4:2)  (cytosol)

18. Chorismate mutase (CHORM), EC 5.4.99.5
   Chorismate → Prephenate  (cytosol)
   Genes: WP_066059198.1

19. Prephenate dehydrogenase (PPND), EC 1.3.1.12
   NAD+ + Prephenate → 3-(4-Hydroxyphenyl)pyruvate + CO2 + NADH  (cytosol)
   Genes: WP_066055520.1 or WP_066059198.1

20. Prephenate dehydratase (PPNDH), EC 4.2.1.91
   H+ + Prephenate → CO2 + H2O + Phenylpyruvate  (cytosol)
   Genes: WP_066057163.1

Genes: WP_066055316.1, WP_066056700.1, WP_066057568.1, WP_066059198.1, WP_066055176.1, WP_066055414.1, WP_083524392.1, WP_066054583.1, WP_066055646.1, WP_066057313.1, WP_066058376.1, WP_066055520.1, WP_066057163.1, WP_066058183.1, WP_083524351.1, WP_066055179.1, WP_083524393.1, WP_066055118.1, WP_066055120.1, WP_066057830.1